Organism: Saccharum spontaneum
Source: MapMan bin assignment (PLAZA 5.0)

Genes assigned to this bin (1):
- Sspon.05G0031180-1P

MapMan bin: DNA damage response > nonhomologous end-joining (NHEJ) repair > LIG4-XRCC4 ligase complex > DNA ligase component LIG4
Identifier: 14.4.3.1
Parent bin: DNA damage response > nonhomologous end-joining (NHEJ) repair > LIG4-XRCC4 ligase complex
